Organism: Triticum turgidum
Source: MapMan bin assignment (PLAZA 5.0)

RDNA chromatin factor (3):
TRITD2Bv1G223200, TRITD2Av1G260780, TRITD7Av1G129490

RDNA transcriptional regulator (5):
TRITD4Bv1G004820, TRITD4Av1G220000, TRITD3Bv1G040190, TRITD5Bv1G240350, TRITD4Bv1G004810

RDNA transcriptional regulator (4):
TRITD5Av1G148370, TRITD5Bv1G137840, TRITD7Av1G105220, TRITD7Bv1G078670

MapMan bin: Protein biosynthesis > ribosome biogenesis > rRNA biosynthesis > rRNA transcription
Identifier: 17.1.1.1
Parent bin: Protein biosynthesis > ribosome biogenesis > rRNA biosynthesis
Child terms with annotated genes: Protein biosynthesis > ribosome biogenesis > rRNA biosynthesis > rRNA transcription > rDNA chromatin transcription factor (NCL) (3); Protein biosynthesis > ribosome biogenesis > rRNA biosynthesis > rRNA transcription > rDNA transcriptional regulator (NOF1) (5); Protein biosynthesis > ribosome biogenesis > rRNA biosynthesis > rRNA transcription > rDNA transcriptional regulator (MAS2) (4)
